DTTP biosynthesis in Pyrobaculum islandicum DSM 4184

Class: Pyrimidine metabolism. Proteins placed by automatic annotation (unreviewed entries).

Member: thymidylate synthase (FAD) (EC 2.1.1.148). Genes: thyX (Pisl_1753, A1RVC2)
  dUMP + (6R)-5,10-methylene-5,6,7,8-tetrahydrofolate + NADPH + H(+) = dTMP + (6S)-5,6,7,8-tetrahydrofolate + NADP(+) [RHEA:29043]
